Organism: Actibacterium mucosum KCTC 23349. Proteins placed by automatic annotation (unreviewed entries).

Sub-pathway: 3-deoxy-D-manno-octulosonate from D-ribulose 5-phosphate
Step 2 of 3: 3-deoxy-8-phosphooctulonate synthase (EC 2.5.1.55). Genes: kdsA (ACMU_05330, A0A037ZLF8)
  D-arabinose 5-phosphate + phosphoenolpyruvate + H2O = 3-deoxy-alpha-D-manno-2-octulosonate-8-phosphate + phosphate [RHEA:14053]

Pathway: 3-deoxy-D-manno-octulosonate biosynthesis (carbohydrate biosynthesis) in Actibacterium mucosum KCTC 23349.
